D-ribose degradation in Anaerotruncus massiliensis (ex Liu et al. 2021)

Class: Carbohydrate metabolism. Proteins placed by automatic annotation (unreviewed entries).

Sub-pathway: D-ribose 5-phosphate from beta-D-ribopyranose
Step 2 of 2: ribokinase (EC 2.7.1.15). Genes: rbsK (D4A47_13330, A0A498CJL1), rbsK (D4A47_03360, A0A498CPP4)
  D-ribose + ATP = D-ribose 5-phosphate + ADP + H(+) [RHEA:13697]

Not placed at a step:
Member: deoxyribokinase (EC 2.7.1.229). Genes: rbsK (D4A47_04510, A0A498CWV3)
  2-deoxy-D-ribose + ATP = 2-deoxy-D-ribose 5-phosphate + ADP + H(+) [RHEA:30871]
